L-proline biosynthesis in Myroides pelagicus

Class: Amino-acid biosynthesis. Proteins placed by automatic annotation (unreviewed entries).

Sub-pathway: L-proline from L-glutamate 5-semialdehyde
Step 1 of 1: pyrroline-5-carboxylate reductase (EC 1.5.1.2). Genes: proC (GJV77_00375, A0A7K1GH85)
  L-proline + NADP(+) = (S)-1-pyrroline-5-carboxylate + NADPH + 2 H(+) [RHEA:14109]
  L-proline + NAD(+) = (S)-1-pyrroline-5-carboxylate + NADH + 2 H(+) [RHEA:14105]

Not placed at a step:
Other members. Genes: rocD (GJV77_14225, A0A7K1GQ93)
